Cholesterol biosynthesis I

Organism: Lolium perenne
Source: Plant Reactome R-LPR-1119559; GO: obsolete cholesterol biosynthetic process via lathosterol (GO:0033490)

Inferred computationally, by protein orthology, from the curated rice pathway; names of forms and residue numbers follow that pathway's proteins.

Part of: Fatty acid and lipid metabolism

Steps, following the curated links (steps without a link are placed after those that make their inputs):

(1) 4,4-dimethyl-5alpha-cholesta-8,24-dien-3-beta-ol+NAD(P)H+O2->4alpha-hydroxymethyl-4beta-methyl-5alpha-cholesta-8,24-dien-3beta-ol+NAD(P)++H2O
4,4-dimethyl-5alpha-cholesta-8,24-dien-3-beta-ol + NAD(P)H + O2 -> 4alpha-hydroxymethyl-4beta-methyl-5alpha-cholesta-8,24-dien-3beta-ol + NAD(P)+ + H2O
Takes place in: cytosol
Where:
  NAD(P)H = any of NADH, NADPH
  NAD(P)+ = any of NAD+, NADP+
Leads to: step 2

(2) 4alpha-hydroxymethyl-4beta-methyl-5alpha-cholesta-8,24-dien-3beta-ol+NAD(P)H+O2->4alpha-formyl-4beta-methyl-5alpha-cholesta-8,24-dien-3beta-ol+NAD(P)++H2O
4alpha-hydroxymethyl-4beta-methyl-5alpha-cholesta-8,24-dien-3beta-ol + O2 + NAD(P)H -> 4alpha-formyl-4beta-methyl-5alpha-cholesta-8,24-dien-3beta-ol + NAD(P)+ + 2 H2O
Takes place in: cytosol
Leads to: step 3

(3) 4alpha-formyl-4beta-methyl-5alpha-cholesta-8,24-dien-3beta-ol+NAD(P)H+O2->4alpha-carboxy-4beta-methyl-5alpha-cholesta-8,24-dien-3beta-ol+NAD(P)++H2O
4alpha-formyl-4beta-methyl-5alpha-cholesta-8,24-dien-3beta-ol + NAD(P)H + O2 -> 4alpha-carboxy-4beta-methyl-5alpha-cholesta-8,24-dien-3beta-ol + NAD(P)+ + H2O
Takes place in: cytosol
Enzyme or catalyst: KYUSg_chr4.26327, C-4 methylsterol oxidase activity (EC 1.14.18.9)

(4) 4-alpha-methyl zymosterol+NAD(P)H+O2->4alpha-hydroxymethyl-5alpha-cholesta-8,24-dien-3beta-ol+NAD(P)++H2O
4-alpha-methyl zymosterol + NAD(P)H + O2 -> 4alpha-hydroxymethyl-5alpha-cholesta-8,24-dien-3beta-ol + NAD(P)+ + H2O
Takes place in: cytosol
Leads to: step 5

(5) 4alpha-hydroxymethyl-5alpha-cholesta-8,24-dien-3beta-ol+NAD(P)H+O2->4alpha-formyl-5alpha-cholesta-8,24-dien-3beta-ol+NAD(P)++H2O
4alpha-hydroxymethyl-5alpha-cholesta-8,24-dien-3beta-ol + NAD(P)H + O2 -> 4alpha-formyl-5alpha-cholesta-8,24-dien-3beta-ol + NAD(P)+ + 2 H2O
Takes place in: cytosol
Leads to: step 6

(6) 4alpha-formyl-5alpha-cholesta-8,24-dien-3beta-ol+NAD(P)H+O2->4alpha-carboxy-5alpha-cholesta-8,24-dien-3beta-ol+NAD(P)++H2O
4alpha-formyl-5alpha-cholesta-8,24-dien-3beta-ol + NAD(P)H + O2 -> 4alpha-carboxy-5alpha-cholesta-8,24-dien-3beta-ol + NAD(P)+ + H2O
Takes place in: cytosol

(7) Farnesyl-diphosphate farnesyltransferase
FAPP -> PPi + PSQPP
Takes place in: cytosol
Enzyme or catalyst: KYUSg_chr4.6154, obsolete farnesyl-diphosphate farnesyltransferase activity (EC 2.5.1.21)
Where:
  FAPP = 2-trans,6-trans-farnesyl diphosphate(3-)
  PSQPP = presqualene diphosphate
Leads to: step 8

(8) presqualene diphosphate+NAD(P)H->squalene+NAD(P)++diphosphate
PSQPP + NAD(P)H -> SQNE + NAD(P)+ + PPi
Takes place in: cytosol
Enzyme or catalyst: KYUSg_chr4.6154, obsolete farnesyl-diphosphate farnesyltransferase activity (EC 2.5.1.21)
Where:
  SQNE = squalene

(9) zymosterol->5alpha-cholesta-7,24-dien-3beta-ol
ZSOL -> 5alpha-cholesta-7,24-dien-3beta-ol
Takes place in: cytosol
Enzyme or catalyst: Homologues of 3-beta-hydroxysteroid-Delta-isomerase (LOC_OS01G01369.1), cholestenol delta-isomerase activity (EC 5.3.3.5)
Where:
  ZSOL = zymosterol
  Homologues of 3-beta-hydroxysteroid-Delta-isomerase (LOC_OS01G01369.1) = any of LOC127311430, KYUSg_chr2.2923

Participating genes (4): KYUSg_chr2.2923, KYUSg_chr4.26327, KYUSg_chr4.6154, LOC127311430